Urea degradation in Paraburkholderia piptadeniae

Class: Nitrogen metabolism. Proteins placed by automatic annotation (unreviewed entries).

Sub-pathway: CO(2) and NH(3) from urea (urease route)
Step 1 of 1: urease (EC 3.5.1.5). Genes: ureB (BN2476_1320002, A0A1N7SW80)
  urea + 2 H2O + H(+) = hydrogencarbonate + 2 NH4(+) [RHEA:20557]
